MapMan bin: Protein translocation > endoplasmic reticulum > GET post-translational insertion system > component GET3
Species: Glycine max
Database: MapMan bin assignment (MapMan store resource 533)
Identifier: 23.3.2.2
Parent bin: Protein translocation > endoplasmic reticulum > GET post-translational insertion system

Genes assigned to this bin (2):
- LOC100788968 (ATPase GET3A)
- LOC100816517 (ATPase GET3A)
